Txlnb
Organism: Mus musculus (translated from human by orthology)
Evidence: text mining, prediction, high-throughput screens or automatic expansion of pathway diagrams; not curated as such by hand
Identifier: Q8VBT1
Protein name: Beta-taxilin

Text-mined or predicted regulation:
1. Transcription factors without a cited paper, each regulates transcription of Txlnb: Bach2 [HOCOMOCO, ReMap, DoRothEA confidence C]; Cebpa, Ctcf, Ets1, Foxa1, Foxp1, Hnf4a, Mitf, Stat1, Tal1 [PAZAR, DoRothEA confidence D]; Tcf7 [ReMap, DoRothEA confidence D]